Pathway: Quorum sensing - Rhodoluna lacicola
KEGG pathway rla02024
Organism: Rhodoluna lacicola (Prokaryotes > Bacteria > Actinomycetota > Rhodoluna)
Genes are placed on KEGG's reference pathway by orthology. The organism may not use every step.
Class: Cellular Processes > Cellular community - prokaryotes

Quorum sensing (QS) is a regulatory system that allows bacteria to share information about cell density and adjust gene expression accordingly. All QS bacteria produce and release chemical signal molecules called autoinducers (AIs) that increase in concentration as a function of cell density. The most commonly studied AIs belong to one of the following three categories: acylated homoserine lactones, also referred to as AI-1, used by Gram-negative bacteria; peptide signals, used by Gram-positive bacteria; and AI-2, used by both Gram-negative and Gram-positive bacteria. QS can be divided into at least 4 steps: production of AIs by the bacterial cell; release of AIs, either actively or passively, into the surrounding environment; recognition of AIs by specific receptors; and leading to changes in gene regulation once they exceed a threshold concentration. The processes controlled by QS include virulence, competence, conjugation, antibiotic production, motility, sporulation, and biofilm formation.

Genes:
  Rhola_00007550: Anthranilate/para-aminobenzoate synthases component I [K01657; EC 4.1.3.27]
  Rhola_00008740: 3-deoxy-7-phosphoheptulonate synthase, class II [K01626; EC 2.5.1.54]
  Rhola_00000910: Signal transduction histidine kinase [K20263; EC 2.7.13.3]
  Rhola_00011960: ABC-type branched-chain amino acid transport systems, periplasmic component [K01999]
  Rhola_00011920: Branched-chain amino acid ABC-type transport system, permease component [K01997]
  Rhola_00011930: ABC-type branched-chain amino acid transport system, permease component [K01998]
  Rhola_00011940: ABC-type branched-chain amino acid transport systems, ATPase component [K01995]
  Rhola_00011950: ABC-type branched-chain amino acid transport systems, ATPase component [K01996]
  Rhola_00008770: Long-chain acyl-CoA synthetases (AMP-forming) [K01897; EC 6.2.1.3]
  Rhola_00011600: riboflavin biosynthesis protein RibD [K11752; EC 3.5.4.26, 1.1.1.193]
  Rhola_00014060: Preprotein translocase subunit YidC [K03217]
  Rhola_00009430: Subtilisin-like serine protease [K14645; EC 3.4.21.-]
  Rhola_00002350: preprotein translocase, SecE subunit, bacterial [K03073]
  Rhola_00007800: protein translocase, SecG subunit [K03075]
  Rhola_00012210: preprotein translocase, SecY subunit [K03076]
  Rhola_00007170: preprotein translocase, YajC subunit [K03210]
  Rhola_00011110: preprotein translocase, SecA subunit [K03070; EC 7.4.2.8]
  Rhola_00009040: signal recognition particle-docking protein FtsY [K03110]
  Rhola_00009030: signal recognition particle protein [K03106; EC 3.6.5.4]

Compounds on the reference map, across all species:
Oxygen; Orthophosphate; Sulfate; Succinate semialdehyde; 4-Aminobutanoate; L-Noradrenaline; L-Adrenaline; L-Fucose; N-Butyryl-L-homoserine lactone; N-(3-Oxooctanoyl)homoserine lactone; N-Heptanoylhomoserine lactone; N-(3-Hydroxy-7-cis-tetradecenoyl)homoserine lactone; 2-Heptyl-3-hydroxy-quinolone; AI-2; 3',5'-Cyclic diGMP; CAI-1; N-Acyl-L-homoserine lactone; cis-11-Methyl-2-dodecenoic acid; 2-Heptyl-4(1H)-quinolone; N-(4-Coumaroyl)-L-homoserine lactone; (4S)-4-Hydroxy-5-phosphooxypentane-2,3-dione; N-(3-Hydroxybutanoyl)-L-homoserine lactone; N-Hexanoyl-L-homoserine lactone; N-(3-Oxohexanoyl)-L-homoserine lactone; N-Octanoyl-L-homoserine lactone; N-3-Hydroxyoctanoyl-L-homoserine lactone; N-3-Oxo-dodecanoyl-L-homoserine lactone; cis-2-Dodecenoic acid; AIP-1; CSP; CSP; Blp; SHP2; SHP3; cCF10; iCF10; cAD1; iAD1; ComX pheromone; PhrA pentapeptide; PhrC pentapeptide; PhrE pentapeptide; PhrF pentapeptide; PhrG pentapeptide; PhrH pentapeptide; PhrK pentapeptide; NprX peptide; PapR peptide; AIP-2; AIP-3; AIP-4; AgrD peptide; AgrD1 peptide; GBAP; R-THMF
